Organism: Spongiibacter nanhainus. Proteins placed by automatic annotation (unreviewed entries).

Sub-pathway: phenylpyruvate from prephenate
Step 1 of 1: prephenate dehydratase (EC 4.2.1.51); chorismate mutase (EC 5.4.99.5). Genes: pheA (I6N98_10635, A0A7T4QY22)
  prephenate + H(+) = 3-phenylpyruvate + CO2 + H2O [RHEA:21648]
  chorismate = prephenate [RHEA:13897]

Pathway: L-phenylalanine biosynthesis (amino-acid biosynthesis) in Spongiibacter nanhainus.
